Organism: Spirodela polyrhiza
Source: MapMan bin assignment (MapMan store resource 545)

Genes assigned to this bin (2):
- spipo8g0028600
- spipo5g0038100

MapMan bin: Photosynthesis > photorespiration > glycolate oxidase
Identifier: 1.3.2
Parent bin: Photosynthesis > photorespiration
